Carbohydrate metabolism > plastidial glycolysis > pyruvate kinase
Durio zibethinus, MapMan bin assignment (PLAZA 5.0)

Identifier: 3.12.8
Parent bin: Carbohydrate metabolism > plastidial glycolysis

Genes assigned to this bin (6):
Duzib084G0928, Duzib132G0216, Duzib151G0070, Duzib205G0435, Duzib211G0394, Duzib212G0243
